Organism: Corynebacterium anserum. Proteins placed by automatic annotation (unreviewed entries).

Sub-pathway: D-alanine from L-alanine
Step 1 of 1: alanine racemase (EC 5.1.1.1). Genes: alr (GP473_07620, A0A7G7YPX2)
  L-alanine = D-alanine [RHEA:20249]

Pathway: D-alanine biosynthesis (amino-acid biosynthesis) in Corynebacterium anserum.
